Biotin biosynthesis in Amborella trichopoda

Class: Cofactor biosynthesis. Proteins placed by automatic annotation (unreviewed entries).

Other members. Genes: AMTR_s00066p00060150 (U5DC72)
